Organism: Nitratireductor mangrovi. Proteins placed by automatic annotation (unreviewed entries).

Member: apolipoprotein N-acyltransferase (EC 2.3.1.269). Genes: lnt (FQ775_13350, A0A5B8KZV7)
  N-terminal S-1,2-diacyl-sn-glyceryl-L-cysteinyl-[lipoprotein] + a glycerophospholipid = N-acyl-S-1,2-diacyl-sn-glyceryl-L-cysteinyl-[lipoprotein] + a 2-acyl-sn-glycero-3-phospholipid + H(+) [RHEA:48228]

Pathway: lipoprotein biosynthesis (N-acyl transfer) (protein modification) in Nitratireductor mangrovi.
